MapMan bin: Cellular respiration > oxidative phosphorylation > ATP synthase complex > assembly
Species: Marchantia polymorpha
Database: MapMan bin assignment (MapMan store resource 538)
Identifier: 2.4.6.3
Parent bin: Cellular respiration > oxidative phosphorylation > ATP synthase complex
Child terms with annotated genes: Cellular respiration > oxidative phosphorylation > ATP synthase complex > assembly > chaperone (ATP11) (1); Cellular respiration > oxidative phosphorylation > ATP synthase complex > assembly > chaperone (ATP12) (1)

Cellular respiration > oxidative phosphorylation > ATP synthase complex > assembly > chaperone (ATP11) (1):
mapoly0023s0159

Cellular respiration > oxidative phosphorylation > ATP synthase complex > assembly > chaperone (ATP12) (1):
- mapoly0004s0068
